MapMan bin: Phytohormone action > ethylene > perception and signal transduction > receptor protein (ETR/ERS)
Species: Magnolia biondii
Database: MapMan bin assignment (PLAZA 5.0)
Identifier: 11.5.2.1
Parent bin: Phytohormone action > ethylene > perception and signal transduction

Genes assigned to this bin (4):
MBI19_g08247_MAGBIO MBI18_g25088_MAGBIO MBI18_g20361_MAGBIO MBI05_g35188_MAGBIO
